# Cucsa.196600 targets (part 1 of 2)

Organism: Cucumis sativus
Source: PlantRegMap
Method: promoter scan with the factor's binding motif, no further support

Genes with the motif in their promoter (3652):
Cucsa.213610, Cucsa.174110, Cucsa.331020, Cucsa.105460, Cucsa.295180, Cucsa.095140, Cucsa.212200, Cucsa.096360, Cucsa.312130, Cucsa.126140, Cucsa.303600, Cucsa.319640, Cucsa.194400, Cucsa.103380, Cucsa.153010, Cucsa.033050, Cucsa.303030, Cucsa.147090, Cucsa.180160, Cucsa.055920, Cucsa.169100, Cucsa.090970, Cucsa.248080, Cucsa.352140, Cucsa.146960,
Cucsa.132890, Cucsa.085620, Cucsa.091210, Cucsa.386830, Cucsa.313820, Cucsa.099590, Cucsa.051040, Cucsa.118830, Cucsa.286020, Cucsa.128380, Cucsa.249350, Cucsa.283840, Cucsa.231880, Cucsa.337610, Cucsa.089150, Cucsa.032030, Cucsa.295060, Cucsa.341910, Cucsa.284640, Cucsa.066130, Cucsa.119700, Cucsa.217800, Cucsa.237200, Cucsa.133120, Cucsa.304730,
Cucsa.151640, Cucsa.049000, Cucsa.394130, Cucsa.200070, Cucsa.102710, Cucsa.257430, Cucsa.311870, Cucsa.046460, Cucsa.395040, Cucsa.341260, Cucsa.099290, Cucsa.198330, Cucsa.342770, Cucsa.276260, Cucsa.085220, Cucsa.180120, Cucsa.284120, Cucsa.044670, Cucsa.043780, Cucsa.271170, Cucsa.138670, Cucsa.020750, Cucsa.156360, Cucsa.102140, Cucsa.212380,
Cucsa.130030, Cucsa.338950, Cucsa.148130, Cucsa.066310, Cucsa.378730, Cucsa.219540, Cucsa.233160, Cucsa.117140, Cucsa.316100, Cucsa.185560, Cucsa.256040, Cucsa.260940, Cucsa.338600, Cucsa.259980, Cucsa.070440, Cucsa.066880, Cucsa.133630, Cucsa.236070, Cucsa.095560, Cucsa.152780, Cucsa.184410, Cucsa.364950, Cucsa.362840, Cucsa.155300, Cucsa.236510,
Cucsa.157100, Cucsa.232430, Cucsa.249410, Cucsa.129570, Cucsa.196940, Cucsa.255330, Cucsa.185660, Cucsa.311560, Cucsa.081220, Cucsa.312780, Cucsa.163070, Cucsa.055910, Cucsa.283880, Cucsa.271710, Cucsa.254050, Cucsa.105710, Cucsa.247810, Cucsa.145100, Cucsa.073370, Cucsa.093900, Cucsa.172070, Cucsa.212280, Cucsa.133470, Cucsa.087560, Cucsa.307160,
Cucsa.385670, Cucsa.374670, Cucsa.379890, Cucsa.340390, Cucsa.066180, Cucsa.037090, Cucsa.303240, Cucsa.271870, Cucsa.178130, Cucsa.130450, Cucsa.118230, Cucsa.174130, Cucsa.088950, Cucsa.378390, Cucsa.281470, Cucsa.390890, Cucsa.040390, Cucsa.353090, Cucsa.181700, Cucsa.158880, Cucsa.086790, Cucsa.100270, Cucsa.337210, Cucsa.055410, Cucsa.165010,
Cucsa.165950, Cucsa.307360, Cucsa.132690, Cucsa.365270, Cucsa.254930, Cucsa.046000, Cucsa.392150, Cucsa.273920, Cucsa.244550, Cucsa.364960, Cucsa.085240, Cucsa.024040, Cucsa.105830, Cucsa.286270, Cucsa.332730, Cucsa.220100, Cucsa.163790, Cucsa.032260, Cucsa.219960, Cucsa.345850, Cucsa.311600, Cucsa.081250, Cucsa.104520, Cucsa.352770, Cucsa.149980,
Cucsa.045060, Cucsa.362430, Cucsa.130760, Cucsa.251330, Cucsa.107110, Cucsa.258880, Cucsa.153620, Cucsa.106740, Cucsa.237080, Cucsa.048670, Cucsa.322250, Cucsa.200220, Cucsa.202170, Cucsa.300700, Cucsa.077500, Cucsa.239670, Cucsa.161400, Cucsa.363650, Cucsa.215330, Cucsa.311370, Cucsa.164930, Cucsa.206600, Cucsa.111570, Cucsa.273390, Cucsa.326060,
Cucsa.099760, Cucsa.342620, Cucsa.338390, Cucsa.050260, Cucsa.319600, Cucsa.049080, Cucsa.032720, Cucsa.123710, Cucsa.143740, Cucsa.148350, Cucsa.163660, Cucsa.107100, Cucsa.358660, Cucsa.343070, Cucsa.158540, Cucsa.045960, Cucsa.258690, Cucsa.158610, Cucsa.289460, Cucsa.237990, Cucsa.285260, Cucsa.147980, Cucsa.103540, Cucsa.085730, Cucsa.107870,
Cucsa.375350, Cucsa.159740, Cucsa.070240, Cucsa.090330, Cucsa.201310, Cucsa.175350, Cucsa.135770, Cucsa.102160, Cucsa.086780, Cucsa.078410, Cucsa.076990, Cucsa.005110, Cucsa.259050, Cucsa.322480, Cucsa.177240, Cucsa.341180, Cucsa.385890, Cucsa.318860, Cucsa.363990, Cucsa.105930, Cucsa.281970, Cucsa.095910, Cucsa.174600, Cucsa.228410, Cucsa.057870,
Cucsa.259820, Cucsa.342110, Cucsa.032440, Cucsa.319420, Cucsa.360410, Cucsa.091540, Cucsa.252030, Cucsa.281060, Cucsa.367050, Cucsa.143940, Cucsa.042530, Cucsa.239460, Cucsa.311240, Cucsa.352560, Cucsa.078820, Cucsa.083250, Cucsa.127360, Cucsa.105880, Cucsa.395890, Cucsa.056550, Cucsa.366430, Cucsa.158870, Cucsa.043130, Cucsa.162270, Cucsa.197440,
Cucsa.310780, Cucsa.142030, Cucsa.099600, Cucsa.091030, Cucsa.360640, Cucsa.167820, Cucsa.014500, Cucsa.044440, Cucsa.197700, Cucsa.250510, Cucsa.119220, Cucsa.075890, Cucsa.321980, Cucsa.047300, Cucsa.286680, Cucsa.083710, Cucsa.258800, Cucsa.162760, Cucsa.122940, Cucsa.200050, Cucsa.193000, Cucsa.012440, Cucsa.359260, Cucsa.259580, Cucsa.068340,
Cucsa.283900, Cucsa.045830, Cucsa.263990, Cucsa.232330, Cucsa.133150, Cucsa.181920, Cucsa.111790, Cucsa.003950, Cucsa.119670, Cucsa.278960, Cucsa.034710, Cucsa.245580, Cucsa.149940, Cucsa.300810, Cucsa.060630, Cucsa.166800, Cucsa.196450, Cucsa.088050, Cucsa.320640, Cucsa.363740, Cucsa.118890, Cucsa.105800, Cucsa.120830, Cucsa.250340, Cucsa.374200,
Cucsa.099690, Cucsa.049500, Cucsa.114700, Cucsa.283770, Cucsa.031560, Cucsa.019650, Cucsa.350800, Cucsa.251560, Cucsa.229240, Cucsa.006950, Cucsa.116990, Cucsa.256470, Cucsa.165620, Cucsa.368390, Cucsa.199320, Cucsa.077430, Cucsa.058250, Cucsa.116230, Cucsa.334150, Cucsa.254380, Cucsa.085960, Cucsa.132100, Cucsa.127920, Cucsa.178330, Cucsa.066080,
Cucsa.097770, Cucsa.241530, Cucsa.348670, Cucsa.174470, Cucsa.167050, Cucsa.025370, Cucsa.352580, Cucsa.353900, Cucsa.198520, Cucsa.045950, Cucsa.108110, Cucsa.253610, Cucsa.288580, Cucsa.240960, Cucsa.318720, Cucsa.147780, Cucsa.239700, Cucsa.372760, Cucsa.122010, Cucsa.327760, Cucsa.301830, Cucsa.081290, Cucsa.102260, Cucsa.099710, Cucsa.259160,
Cucsa.086900, Cucsa.032050, Cucsa.271290, Cucsa.230760, Cucsa.140520, Cucsa.059360, Cucsa.048550, Cucsa.097930, Cucsa.019620, Cucsa.114770, Cucsa.313620, Cucsa.298370, Cucsa.033680, Cucsa.258520, Cucsa.167130, Cucsa.126980, Cucsa.103040, Cucsa.379790, Cucsa.090930, Cucsa.185490, Cucsa.142400, Cucsa.102800, Cucsa.176110, Cucsa.283530, Cucsa.356240,
Cucsa.139150, Cucsa.104680, Cucsa.053440, Cucsa.003200, Cucsa.188140, Cucsa.285450, Cucsa.353910, Cucsa.067130, Cucsa.340970, Cucsa.078210, Cucsa.151360, Cucsa.307440, Cucsa.255090, Cucsa.117200, Cucsa.159380, Cucsa.180150, Cucsa.273540, Cucsa.238230, Cucsa.393860, Cucsa.162780, Cucsa.213560, Cucsa.102880, Cucsa.207330, Cucsa.364430, Cucsa.285350,
Cucsa.100450, Cucsa.304030, Cucsa.245300, Cucsa.237820, Cucsa.044080, Cucsa.272560, Cucsa.303040, Cucsa.152060, Cucsa.165190, Cucsa.241440, Cucsa.033620, Cucsa.004620, Cucsa.090850, Cucsa.395320, Cucsa.370810, Cucsa.115530, Cucsa.118950, Cucsa.286400, Cucsa.362460, Cucsa.172250, Cucsa.102300, Cucsa.075420, Cucsa.136110, Cucsa.236950, Cucsa.159650,
Cucsa.342900, Cucsa.250450, Cucsa.321450, Cucsa.198820, Cucsa.197460, Cucsa.106510, Cucsa.312910, Cucsa.042660, Cucsa.147000, Cucsa.366490, Cucsa.391640, Cucsa.057640, Cucsa.205500, Cucsa.055930, Cucsa.338040, Cucsa.127390, Cucsa.285020, Cucsa.034580, Cucsa.331940, Cucsa.117280, Cucsa.181440, Cucsa.385800, Cucsa.049040, Cucsa.196650, Cucsa.196230,
Cucsa.388580, Cucsa.116310, Cucsa.066170, Cucsa.198180, Cucsa.141980, Cucsa.083940, Cucsa.120710, Cucsa.196820, Cucsa.167030, Cucsa.033640, Cucsa.222220, Cucsa.140690, Cucsa.088000, Cucsa.321960, Cucsa.365550, Cucsa.312680, Cucsa.282960, Cucsa.159960, Cucsa.363260, Cucsa.135830, Cucsa.099190, Cucsa.075600, Cucsa.339060, Cucsa.043520, Cucsa.197210,
Cucsa.378660, Cucsa.156920, Cucsa.353790, Cucsa.238090, Cucsa.001830, Cucsa.286360, Cucsa.065800, Cucsa.159790, Cucsa.042080, Cucsa.144290, Cucsa.078460, Cucsa.195790, Cucsa.392470, Cucsa.123970, Cucsa.176680, Cucsa.341300, Cucsa.014020, Cucsa.253350, Cucsa.365000, Cucsa.149800, Cucsa.241310, Cucsa.261770, Cucsa.322980, Cucsa.002660, Cucsa.136700,
Cucsa.388420, Cucsa.374220, Cucsa.250490, Cucsa.255430, Cucsa.330520, Cucsa.323120, Cucsa.253620, Cucsa.112840, Cucsa.174760, Cucsa.109520, Cucsa.239620, Cucsa.050020, Cucsa.184660, Cucsa.135800, Cucsa.241620, Cucsa.242460, Cucsa.285530, Cucsa.341080, Cucsa.129050, Cucsa.238490, Cucsa.297720, Cucsa.047950, Cucsa.218990, Cucsa.178660, Cucsa.234110,
Cucsa.361400, Cucsa.192460, Cucsa.118550, Cucsa.266220, Cucsa.087820, Cucsa.127400, Cucsa.322130, Cucsa.194100, Cucsa.112590, Cucsa.283550, Cucsa.061640, Cucsa.102420, Cucsa.357360, Cucsa.253380, Cucsa.333400, Cucsa.106950, Cucsa.254080, Cucsa.241960, Cucsa.095590, Cucsa.273410, Cucsa.254200, Cucsa.075520, Cucsa.034750, Cucsa.147720, Cucsa.162100,
Cucsa.018110, Cucsa.075250, Cucsa.013910, Cucsa.041640, Cucsa.180580, Cucsa.340410, Cucsa.242750, Cucsa.138740, Cucsa.069720, Cucsa.199880, Cucsa.352700, Cucsa.098140, Cucsa.189330, Cucsa.109340, Cucsa.286340, Cucsa.059050, Cucsa.037120, Cucsa.137730, Cucsa.302970, Cucsa.107140, Cucsa.259220, Cucsa.058290, Cucsa.102120, Cucsa.253100, Cucsa.392460,
Cucsa.256740, Cucsa.111150, Cucsa.142850, Cucsa.050030, Cucsa.338680, Cucsa.280890, Cucsa.367010, Cucsa.253750, Cucsa.197940, Cucsa.039090, Cucsa.338130, Cucsa.328040, Cucsa.385840, Cucsa.244620, Cucsa.236640, Cucsa.306440, Cucsa.242390, Cucsa.102490, Cucsa.056190, Cucsa.096810, Cucsa.325870, Cucsa.130650, Cucsa.218840, Cucsa.027620, Cucsa.241110,
Cucsa.388700, Cucsa.250110, Cucsa.043590, Cucsa.114990, Cucsa.079590, Cucsa.201360, Cucsa.088710, Cucsa.313140, Cucsa.194320, Cucsa.149900, Cucsa.135390, Cucsa.087710, Cucsa.152830, Cucsa.202490, Cucsa.201740, Cucsa.326640, Cucsa.075490, Cucsa.283980, Cucsa.339360, Cucsa.175460, Cucsa.359780, Cucsa.299470, Cucsa.077470, Cucsa.241370, Cucsa.104190,
Cucsa.359120, Cucsa.165270, Cucsa.234210, Cucsa.285700, Cucsa.392050, Cucsa.089790, Cucsa.179780, Cucsa.312180, Cucsa.140740, Cucsa.260150, Cucsa.130460, Cucsa.365050, Cucsa.310890, Cucsa.359070, Cucsa.120610, Cucsa.283060, Cucsa.102430, Cucsa.234300, Cucsa.224260, Cucsa.321470, Cucsa.179740, Cucsa.386690, Cucsa.339340, Cucsa.341950, Cucsa.249320,
Cucsa.252230, Cucsa.083740, Cucsa.271420, Cucsa.175810, Cucsa.115600, Cucsa.128270, Cucsa.099370, Cucsa.345820, Cucsa.381800, Cucsa.257160, Cucsa.101310, Cucsa.257360, Cucsa.196370, Cucsa.285800, Cucsa.298570, Cucsa.148020, Cucsa.105520, Cucsa.043920, Cucsa.134810, Cucsa.273240, Cucsa.155520, Cucsa.053640, Cucsa.096370, Cucsa.124370, Cucsa.152970,
Cucsa.157990, Cucsa.136440, Cucsa.388630, Cucsa.392180, Cucsa.198490, Cucsa.335470, Cucsa.289170, Cucsa.011360, Cucsa.143450, Cucsa.094990, Cucsa.232180, Cucsa.116760, Cucsa.098710, Cucsa.049070, Cucsa.111160, Cucsa.105750, Cucsa.362520, Cucsa.124220, Cucsa.019360, Cucsa.043550, Cucsa.256830, Cucsa.188170, Cucsa.126300, Cucsa.114650, Cucsa.272080,
Cucsa.117720, Cucsa.280500, Cucsa.360770, Cucsa.384960, Cucsa.197310, Cucsa.162680, Cucsa.365770, Cucsa.134530, Cucsa.327930, Cucsa.005300, Cucsa.093880, Cucsa.328210, Cucsa.119810, Cucsa.048500, Cucsa.137040, Cucsa.312580, Cucsa.060530, Cucsa.388430, Cucsa.240880, Cucsa.047610, Cucsa.249860, Cucsa.260470, Cucsa.256750, Cucsa.395860, Cucsa.117760,
Cucsa.144330, Cucsa.266330, Cucsa.340140, Cucsa.078780, Cucsa.243390, Cucsa.157480, Cucsa.254410, Cucsa.318570, Cucsa.096150, Cucsa.320390, Cucsa.156850, Cucsa.308570, Cucsa.114620, Cucsa.116210, Cucsa.098270, Cucsa.053940, Cucsa.176430, Cucsa.339020, Cucsa.059890, Cucsa.250530, Cucsa.275450, Cucsa.254780, Cucsa.051120, Cucsa.273180, Cucsa.334240,
Cucsa.102670, Cucsa.260160, Cucsa.043940, Cucsa.242500, Cucsa.125500, Cucsa.165390, Cucsa.094980, Cucsa.077690, Cucsa.383700, Cucsa.374310, Cucsa.041830, Cucsa.126830, Cucsa.254120, Cucsa.119170, Cucsa.363020, Cucsa.029920, Cucsa.205240, Cucsa.033670, Cucsa.362350, Cucsa.342100, Cucsa.115610, Cucsa.116100, Cucsa.005510, Cucsa.049060, Cucsa.273250,
Cucsa.360230, Cucsa.130790, Cucsa.144410, Cucsa.114320, Cucsa.099120, Cucsa.103650, Cucsa.228020, Cucsa.384710, Cucsa.319610, Cucsa.397630, Cucsa.175910, Cucsa.045110, Cucsa.279000, Cucsa.139490, Cucsa.053340, Cucsa.261980, Cucsa.051710, Cucsa.239770, Cucsa.235710, Cucsa.308890, Cucsa.391750, Cucsa.024010, Cucsa.129670, Cucsa.272540, Cucsa.081270,
Cucsa.364900, Cucsa.253850, Cucsa.302160, Cucsa.327780, Cucsa.176500, Cucsa.173580, Cucsa.260910, Cucsa.272190, Cucsa.160090, Cucsa.101350, Cucsa.160960, Cucsa.385250, Cucsa.242950, Cucsa.193080, Cucsa.167420, Cucsa.212710, Cucsa.225270, Cucsa.261710, Cucsa.134300, Cucsa.149600, Cucsa.285370, Cucsa.126840, Cucsa.245460, Cucsa.018340, Cucsa.078200,
Cucsa.296080, Cucsa.352950, Cucsa.058470, Cucsa.114790, Cucsa.192630, Cucsa.378480, Cucsa.352240, Cucsa.085940, Cucsa.075440, Cucsa.157010, Cucsa.303440, Cucsa.126260, Cucsa.232440, Cucsa.033860, Cucsa.044350, Cucsa.245820, Cucsa.365950, Cucsa.135230, Cucsa.060120, Cucsa.044900, Cucsa.202520, Cucsa.251320, Cucsa.200040, Cucsa.321220, Cucsa.337120,
Cucsa.086750, Cucsa.312710, Cucsa.237650, Cucsa.119020, Cucsa.053470, Cucsa.299640, Cucsa.091660, Cucsa.212000, Cucsa.005310, Cucsa.121080, Cucsa.247040, Cucsa.162080, Cucsa.360630, Cucsa.179790, Cucsa.109250, Cucsa.218720, Cucsa.273290, Cucsa.123140, Cucsa.249900, Cucsa.052750, Cucsa.200140, Cucsa.063780, Cucsa.076120, Cucsa.241750, Cucsa.255620,
Cucsa.307130, Cucsa.012730, Cucsa.124980, Cucsa.276280, Cucsa.256980, Cucsa.205600, Cucsa.100060, Cucsa.150200, Cucsa.302820, Cucsa.174720, Cucsa.023960, Cucsa.374680, Cucsa.073120, Cucsa.334300, Cucsa.388150, Cucsa.213120, Cucsa.142880, Cucsa.362650, Cucsa.253990, Cucsa.163720, Cucsa.113460, Cucsa.285410, Cucsa.346000, Cucsa.310840, Cucsa.116590,
Cucsa.302360, Cucsa.222820, Cucsa.164830, Cucsa.360080, Cucsa.053350, Cucsa.047000, Cucsa.053650, Cucsa.298360, Cucsa.252970, Cucsa.397270, Cucsa.256250, Cucsa.018330, Cucsa.359560, Cucsa.240830, Cucsa.133060, Cucsa.043320, Cucsa.244370, Cucsa.096820, Cucsa.303410, Cucsa.043900, Cucsa.016390, Cucsa.056210, Cucsa.218610, Cucsa.308450, Cucsa.072830,
Cucsa.089370, Cucsa.343000, Cucsa.084810, Cucsa.226890, Cucsa.103370, Cucsa.168380, Cucsa.072690, Cucsa.202550, Cucsa.130770, Cucsa.085710, Cucsa.057670, Cucsa.031830, Cucsa.179990, Cucsa.127440, Cucsa.355940, Cucsa.192370, Cucsa.255930, Cucsa.067620, Cucsa.096260, Cucsa.349290, Cucsa.285360, Cucsa.205090, Cucsa.164360, Cucsa.137560, Cucsa.339380,
Cucsa.283490, Cucsa.149490, Cucsa.091410, Cucsa.302290, Cucsa.090650, Cucsa.167450, Cucsa.339280, Cucsa.019660, Cucsa.185080, Cucsa.105360, Cucsa.255820, Cucsa.349700, Cucsa.077640, Cucsa.114970, Cucsa.164670, Cucsa.033170, Cucsa.202580, Cucsa.283990, Cucsa.366530, Cucsa.153050, Cucsa.066550, Cucsa.175720, Cucsa.047160, Cucsa.250300, Cucsa.336880,
Cucsa.138750, Cucsa.194260, Cucsa.138460, Cucsa.353940, Cucsa.158090, Cucsa.116220, Cucsa.258560, Cucsa.377800, Cucsa.283130, Cucsa.063630, Cucsa.284790, Cucsa.153490, Cucsa.201470, Cucsa.072620, Cucsa.101880, Cucsa.234180, Cucsa.198040, Cucsa.388310, Cucsa.193400, Cucsa.198410, Cucsa.242010, Cucsa.255420, Cucsa.368630, Cucsa.043220, Cucsa.083600,
Cucsa.300540, Cucsa.099310, Cucsa.077010, Cucsa.116480, Cucsa.331920, Cucsa.285810, Cucsa.098210, Cucsa.172290, Cucsa.322390, Cucsa.326650, Cucsa.089920, Cucsa.196750, Cucsa.046400, Cucsa.254270, Cucsa.285090, Cucsa.280770, Cucsa.092400, Cucsa.069210, Cucsa.298450, Cucsa.121820, Cucsa.057790, Cucsa.284230, Cucsa.045040, Cucsa.032340, Cucsa.302020,
Cucsa.192410, Cucsa.127020, Cucsa.332050, Cucsa.281910, Cucsa.029900, Cucsa.163250, Cucsa.184770, Cucsa.345920, Cucsa.048830, Cucsa.207430, Cucsa.143890, Cucsa.130220, Cucsa.364230, Cucsa.132010, Cucsa.056290, Cucsa.326900, Cucsa.247870, Cucsa.158520, Cucsa.032880, Cucsa.135100, Cucsa.197050, Cucsa.213740, Cucsa.148580, Cucsa.327680, Cucsa.192680,
Cucsa.252130, Cucsa.088400, Cucsa.106920, Cucsa.236940, Cucsa.337050, Cucsa.237460, Cucsa.107040, Cucsa.147340, Cucsa.010970, Cucsa.227400, Cucsa.096170, Cucsa.047260, Cucsa.232470, Cucsa.044280, Cucsa.197910, Cucsa.229700, Cucsa.153260, Cucsa.366600, Cucsa.353750, Cucsa.395760, Cucsa.240160, Cucsa.096090, Cucsa.377380, Cucsa.317670, Cucsa.129060,
Cucsa.121580, Cucsa.295090, Cucsa.156900, Cucsa.122230, Cucsa.050000, Cucsa.094360, Cucsa.239180, Cucsa.157430, Cucsa.120190, Cucsa.259380, Cucsa.366420, Cucsa.200010, Cucsa.042730, Cucsa.271810, Cucsa.332530, Cucsa.380880, Cucsa.280820, Cucsa.321120, Cucsa.045160, Cucsa.176000, Cucsa.255780, Cucsa.373310, Cucsa.306450, Cucsa.349590, Cucsa.174650,
Cucsa.164720, Cucsa.213660, Cucsa.360260, Cucsa.034800, Cucsa.237370, Cucsa.197030, Cucsa.130370, Cucsa.232510, Cucsa.373400, Cucsa.121810, Cucsa.198800, Cucsa.032710, Cucsa.320850, Cucsa.204920, Cucsa.076220, Cucsa.311580, Cucsa.325770, Cucsa.115190, Cucsa.105210, Cucsa.309450, Cucsa.087960, Cucsa.066870, Cucsa.258920, Cucsa.323010, Cucsa.140720,
Cucsa.394790, Cucsa.252010, Cucsa.084660, Cucsa.238340, Cucsa.207250, Cucsa.032430, Cucsa.105780, Cucsa.160220, Cucsa.010990, Cucsa.143880, Cucsa.382010, Cucsa.088650, Cucsa.166080, Cucsa.341070, Cucsa.207320, Cucsa.341270, Cucsa.138850, Cucsa.012950, Cucsa.291780, Cucsa.031980, Cucsa.307450, Cucsa.251080, Cucsa.358690, Cucsa.034380, Cucsa.374690,
Cucsa.058950, Cucsa.217950, Cucsa.001390, Cucsa.383510, Cucsa.370540, Cucsa.181940, Cucsa.002590, Cucsa.258940, Cucsa.397960, Cucsa.086760, Cucsa.220180, Cucsa.251100, Cucsa.260230, Cucsa.168270, Cucsa.284650, Cucsa.178240, Cucsa.213640, Cucsa.307050, Cucsa.348610, Cucsa.005370, Cucsa.143330, Cucsa.280800, Cucsa.119680, Cucsa.207660, Cucsa.302330,
Cucsa.177480, Cucsa.121740, Cucsa.101480, Cucsa.201410, Cucsa.387970, Cucsa.146870, Cucsa.342290, Cucsa.286580, Cucsa.088200, Cucsa.286090, Cucsa.045730, Cucsa.046970, Cucsa.116130, Cucsa.254730, Cucsa.112530, Cucsa.036180, Cucsa.308540, Cucsa.383690, Cucsa.091400, Cucsa.193120, Cucsa.394360, Cucsa.118540, Cucsa.203600, Cucsa.281410, Cucsa.011170,
Cucsa.394470, Cucsa.255400, Cucsa.048930, Cucsa.219350, Cucsa.236150, Cucsa.032840, Cucsa.185690, Cucsa.147790, Cucsa.286620, Cucsa.135710, Cucsa.313660, Cucsa.130000, Cucsa.251170, Cucsa.352960, Cucsa.102010, Cucsa.108590, Cucsa.098170, Cucsa.045610, Cucsa.377750, Cucsa.383190, Cucsa.377880, Cucsa.244330, Cucsa.104170, Cucsa.254590, Cucsa.242800,
Cucsa.301820, Cucsa.216930, Cucsa.311850, Cucsa.244700, Cucsa.312830, Cucsa.099900, Cucsa.251810, Cucsa.394070, Cucsa.134490, Cucsa.060050, Cucsa.327400, Cucsa.188640, Cucsa.206200, Cucsa.310460, Cucsa.175500, Cucsa.386030, Cucsa.333870, Cucsa.142680, Cucsa.251860, Cucsa.253010, Cucsa.054540, Cucsa.149170, Cucsa.097470, Cucsa.252460, Cucsa.257720,
Cucsa.196910, Cucsa.114900, Cucsa.198840, Cucsa.360750, Cucsa.232550, Cucsa.300580, Cucsa.202290, Cucsa.280290, Cucsa.307200, Cucsa.211800, Cucsa.340630, Cucsa.175370, Cucsa.311720, Cucsa.112410, Cucsa.388040, Cucsa.118220, Cucsa.120960, Cucsa.357590, Cucsa.341970, Cucsa.130490, Cucsa.084520, Cucsa.101670, Cucsa.285220, Cucsa.088090, Cucsa.241000,
Cucsa.213370, Cucsa.202460, Cucsa.332360, Cucsa.231990, Cucsa.134680, Cucsa.232720, Cucsa.244480, Cucsa.250610, Cucsa.397300, Cucsa.108770, Cucsa.046470, Cucsa.323170, Cucsa.268950, Cucsa.123680, Cucsa.124570, Cucsa.229270, Cucsa.201260, Cucsa.337650, Cucsa.176580, Cucsa.149610, Cucsa.342140, Cucsa.032990, Cucsa.112140, Cucsa.219050, Cucsa.142720,
Cucsa.313910, Cucsa.357480, Cucsa.355700, Cucsa.046130, Cucsa.169270, Cucsa.038100, Cucsa.147860, Cucsa.361050, Cucsa.097090, Cucsa.085560, Cucsa.258070, Cucsa.058420, Cucsa.107720, Cucsa.264530, Cucsa.180200, Cucsa.341050, Cucsa.234120, Cucsa.377360, Cucsa.240560, Cucsa.077140, Cucsa.385620, Cucsa.370610, Cucsa.102870, Cucsa.259150, Cucsa.213310,
Cucsa.218920, Cucsa.126370, Cucsa.095230, Cucsa.157850, Cucsa.127460, Cucsa.126670, Cucsa.050460, Cucsa.366680, Cucsa.104630, Cucsa.367100, Cucsa.025140, Cucsa.005270, Cucsa.172970, Cucsa.061580, Cucsa.074780, Cucsa.140670, Cucsa.101470, Cucsa.358600, Cucsa.156880, Cucsa.301900, Cucsa.242810, Cucsa.309270, Cucsa.114160, Cucsa.058390, Cucsa.310770,
Cucsa.161130, Cucsa.375430, Cucsa.314010, Cucsa.161010, Cucsa.365620, Cucsa.201870, Cucsa.235800, Cucsa.104470, Cucsa.219730, Cucsa.342060, Cucsa.257110, Cucsa.310700, Cucsa.240910, Cucsa.237850, Cucsa.137550, Cucsa.048780, Cucsa.365850, Cucsa.308170, Cucsa.092110, Cucsa.244320, Cucsa.029950, Cucsa.189460, Cucsa.157300, Cucsa.148330, Cucsa.291270,
Cucsa.047020, Cucsa.232060, Cucsa.337220, Cucsa.334190, Cucsa.177320, Cucsa.285670, Cucsa.381900, Cucsa.066230, Cucsa.135330, Cucsa.248980, Cucsa.322630, Cucsa.096010, Cucsa.252110, Cucsa.201320, Cucsa.122890, Cucsa.251650, Cucsa.200130, Cucsa.117230, Cucsa.107060, Cucsa.397400, Cucsa.174580, Cucsa.253480, Cucsa.265660, Cucsa.047980, Cucsa.300080,
Cucsa.366640, Cucsa.177410, Cucsa.188130, Cucsa.339550.1, Cucsa.159660, Cucsa.182150, Cucsa.162730, Cucsa.288750, Cucsa.047430, Cucsa.235680, Cucsa.185480, Cucsa.321920, Cucsa.052720, Cucsa.302150, Cucsa.250230, Cucsa.155260, Cucsa.119880, Cucsa.201790, Cucsa.252120, Cucsa.095900, Cucsa.111760, Cucsa.048050, Cucsa.104060, Cucsa.311880, Cucsa.364640,
Cucsa.241260, Cucsa.240990, Cucsa.327750, Cucsa.014000, Cucsa.327720, Cucsa.236970, Cucsa.253320, Cucsa.112520, Cucsa.075940, Cucsa.160270, Cucsa.254740, Cucsa.083830, Cucsa.341440, Cucsa.097200, Cucsa.141710, Cucsa.388020, Cucsa.286790, Cucsa.105650, Cucsa.271580, Cucsa.091370, Cucsa.047190, Cucsa.275710, Cucsa.381340, Cucsa.094100, Cucsa.063170,
Cucsa.273210, Cucsa.348970, Cucsa.024120, Cucsa.098240, Cucsa.048720, Cucsa.378540, Cucsa.085740, Cucsa.094640, Cucsa.114270, Cucsa.212960, Cucsa.254770, Cucsa.249990, Cucsa.158260, Cucsa.043100, Cucsa.174080, Cucsa.048230, Cucsa.369470, Cucsa.107660, Cucsa.232870, Cucsa.120360, Cucsa.207630, Cucsa.008280, Cucsa.046600, Cucsa.106990, Cucsa.195180,
Cucsa.167000, Cucsa.042170, Cucsa.103320, Cucsa.191000, Cucsa.087790, Cucsa.266280, Cucsa.045450, Cucsa.384730, Cucsa.018060, Cucsa.313000, Cucsa.111430, Cucsa.121050, Cucsa.148760, Cucsa.082870, Cucsa.182130, Cucsa.041680, Cucsa.169110, Cucsa.165060, Cucsa.132410, Cucsa.383830, Cucsa.139260, Cucsa.162860, Cucsa.011040, Cucsa.282560, Cucsa.069380,
Cucsa.322450, Cucsa.332350, Cucsa.002270, Cucsa.201060, Cucsa.370410, Cucsa.090600, Cucsa.257420, Cucsa.304220, Cucsa.340560, Cucsa.198080, Cucsa.197110, Cucsa.148880, Cucsa.165160, Cucsa.027550, Cucsa.175290, Cucsa.259500, Cucsa.257610, Cucsa.103520, Cucsa.288860, Cucsa.229670, Cucsa.192280, Cucsa.046520, Cucsa.253550, Cucsa.123200, Cucsa.175690,
Cucsa.109620, Cucsa.213590, Cucsa.322380, Cucsa.105370, Cucsa.238100, Cucsa.328850, Cucsa.065770, Cucsa.148180, Cucsa.104580, Cucsa.126480, Cucsa.130740, Cucsa.174610, Cucsa.079620, Cucsa.240420, Cucsa.176380, Cucsa.268990, Cucsa.218310, Cucsa.174620, Cucsa.076170, Cucsa.199030, Cucsa.392070, Cucsa.144360, Cucsa.048730, Cucsa.174840, Cucsa.012200,
Cucsa.192390, Cucsa.388740, Cucsa.177690, Cucsa.033020, Cucsa.043860, Cucsa.302750, Cucsa.048270, Cucsa.163640, Cucsa.059740, Cucsa.381890, Cucsa.151220, Cucsa.238210, Cucsa.063670, Cucsa.197470, Cucsa.038070, Cucsa.102020, Cucsa.250150, Cucsa.219520, Cucsa.146980, Cucsa.078420, Cucsa.062070, Cucsa.348570, Cucsa.310930, Cucsa.311990, Cucsa.284380,
Cucsa.158700, Cucsa.084420, Cucsa.337780, Cucsa.240850, Cucsa.102390, Cucsa.137490, Cucsa.117700, Cucsa.284160, Cucsa.102580, Cucsa.212390, Cucsa.076100, Cucsa.171240, Cucsa.071690, Cucsa.301090, Cucsa.119270, Cucsa.285500, Cucsa.069140, Cucsa.126910, Cucsa.311470, Cucsa.247750, Cucsa.187910, Cucsa.295030, Cucsa.144440, Cucsa.192720, Cucsa.217770,
Cucsa.134580, Cucsa.087670, Cucsa.004650, Cucsa.329460, Cucsa.124890, Cucsa.149450, Cucsa.044490, Cucsa.219160, Cucsa.339040, Cucsa.291650, Cucsa.157400, Cucsa.031230, Cucsa.095160, Cucsa.221810, Cucsa.303380, Cucsa.115670, Cucsa.156040, Cucsa.088310, Cucsa.199810, Cucsa.007170, Cucsa.160140, Cucsa.012860, Cucsa.184860, Cucsa.054570, Cucsa.319810,
Cucsa.115640, Cucsa.160500, Cucsa.307190, Cucsa.189500, Cucsa.185630, Cucsa.342120, Cucsa.168290, Cucsa.046270, Cucsa.126130, Cucsa.228370, Cucsa.143270, Cucsa.176610, Cucsa.025270, Cucsa.161590, Cucsa.392000, Cucsa.161200, Cucsa.303370, Cucsa.124770, Cucsa.151770, Cucsa.298340, Cucsa.241600, Cucsa.202430, Cucsa.094370, Cucsa.397320, Cucsa.182100,
Cucsa.251640, Cucsa.003910, Cucsa.375260, Cucsa.249000, Cucsa.291680, Cucsa.141700, Cucsa.096780, Cucsa.285710, Cucsa.132730, Cucsa.089600, Cucsa.241350, Cucsa.038500, Cucsa.054680, Cucsa.125330, Cucsa.011800, Cucsa.118510, Cucsa.379750, Cucsa.240780, Cucsa.044630, Cucsa.180110, Cucsa.379950, Cucsa.193060, Cucsa.104330, Cucsa.372780, Cucsa.257580,
Cucsa.206400, Cucsa.176370, Cucsa.201860, Cucsa.062060, Cucsa.327690, Cucsa.337090, Cucsa.129690, Cucsa.207290, Cucsa.107980, Cucsa.036190, Cucsa.288630, Cucsa.106910, Cucsa.272250, Cucsa.273570, Cucsa.129720, Cucsa.283000, Cucsa.228210, Cucsa.152080, Cucsa.124600, Cucsa.095120, Cucsa.397780, Cucsa.264750, Cucsa.338450, Cucsa.011600, Cucsa.105190,
Cucsa.157930, Cucsa.113170, Cucsa.027560, Cucsa.397290, Cucsa.129350, Cucsa.025190, Cucsa.239250, Cucsa.338120, Cucsa.161760, Cucsa.242620, Cucsa.040350, Cucsa.197100, Cucsa.094440, Cucsa.283700, Cucsa.184270, Cucsa.257250, Cucsa.143820, Cucsa.091450, Cucsa.148520, Cucsa.331890, Cucsa.340580, Cucsa.156390, Cucsa.136350, Cucsa.062050, Cucsa.318580,
Cucsa.339130, Cucsa.383350, Cucsa.245550, Cucsa.196240, Cucsa.166190, Cucsa.326080, Cucsa.323240, Cucsa.283370, Cucsa.136160, Cucsa.308250, Cucsa.378640, Cucsa.188650, Cucsa.325950, Cucsa.259720, Cucsa.048770, Cucsa.226920, Cucsa.083620, Cucsa.093960, Cucsa.234170, Cucsa.127880, Cucsa.283080, Cucsa.156940, Cucsa.254190, Cucsa.238460, Cucsa.367270,
Cucsa.078770, Cucsa.361130, Cucsa.200420, Cucsa.311830, Cucsa.101140, Cucsa.245660, Cucsa.283590, Cucsa.010890, Cucsa.089180, Cucsa.109570, Cucsa.044090, Cucsa.328180, Cucsa.088700, Cucsa.381770, Cucsa.181720, Cucsa.176170, Cucsa.150220, Cucsa.309000, Cucsa.207370, Cucsa.115630, Cucsa.341020, Cucsa.390850, Cucsa.364910, Cucsa.205310, Cucsa.254760,
Cucsa.109130, Cucsa.339490, Cucsa.047800, Cucsa.192150, Cucsa.213750, Cucsa.106700, Cucsa.108200, Cucsa.280990, Cucsa.083640, Cucsa.097250, Cucsa.170010, Cucsa.049010, Cucsa.342260, Cucsa.221820, Cucsa.162990, Cucsa.343240, Cucsa.239470, Cucsa.311980, Cucsa.206000, Cucsa.282540, Cucsa.143480, Cucsa.273080, Cucsa.286780, Cucsa.237980, Cucsa.194310
